L-serine biosynthesis I

Organism: Trifolium pratense
Source: RedcloverCyc enzyme list, placed on PMN pathways by enzyme name (computationally predicted pathway/genome database)

Identifier: SERSYN-PWY
Pathway class: L-serine Biosynthesis
Linked pathways: 3-phospho-D-glycerate -> glycolysis I (from glucose 6-phosphate); L-serine -> L-tryptophan biosynthesis -> glycine biosynthesis I -> L-cysteine biosynthesis I; 3-phospho-D-glycerate -> Glycolysis
Evidence in the reference record: experimental

Summary (from the reference record of this pathway):
Serine biosynthesis in plants proceeds by two pathways, the so called phosphorylated pathway and the glycolate pathway. In the phosphorylated pathway (depicted here), serine is derived from 3-phosphoglycerate, an intermediate of glycolysis. This pathway also operates in bacteria, yeast, and animals. In the glycolate pathway, which is part of photorespiration (photorespiration), serine is derived from glycolate via glycine. The glycolate pathway dominates in the photosynthetic tissues. Most of the serine produced in this pathway continues with the photorespiration pathway and is returned to Calvin cycle via hydroxypyruvate and glycerate. The phosphorylated pathway is thought to contribute to serine biosynthesis in the dark and in non-photosynthetic tissues. Genes of the phosphorylated pathway are upregulated by high salinity, flood and cold. It indicates that the phosphorylated pathway is also important in supplying serine under environmental stresses.

Steps:
1. 3-phospho-D-glycerate + NAD+ <=> H+ + 3-phosphooxypyruvate + NADH (EC 1.1.1.95; PGLYCDEHYDROG-RXN)
   enzyme: D-3-phosphoglycerate dehydrogenase, encoded by TP57577_TGAC_V2_GENE13871, TP57577_TGAC_V2_GENE38707
2. L-glutamate + 3-phosphooxypyruvate <=> O-phospho-L-serine + 2-oxoglutarate (EC 2.6.1.52; PSERTRANSAM-RXN)
   enzyme: 3-phosphoserine aminotransferase, encoded by TP57577_TGAC_V2_GENE25131, TP57577_TGAC_V2_GENE18309
3. O-phospho-L-serine + H2O => L-serine + phosphate (EC 3.1.3.3; RXN0-5114; location: periplasm (sensu Gram-negative Bacteria), cytosol)
   no enzyme is linked to this step in the database

Genes (4): TP57577_TGAC_V2_GENE13871, TP57577_TGAC_V2_GENE38707, TP57577_TGAC_V2_GENE25131, TP57577_TGAC_V2_GENE18309
